Path2Models BMID000000141731: Nicotinate and nicotinamide metabolism
Organism: Plasmodium berghei (strain Anka)
14 reactions and 5 genes.
The model assigns no subsystems; reactions are grouped by the KEGG pathway of their KEGG reaction, so a group may be only a fragment of its pathway. Arrows are two-way because the pipeline did not curate directions.

reaction | equation | compartment | EC | gene rule | PMID
MNXR55085_i: L-aspartate:oxygen oxidoreductase | H(+) + hydrogen peroxide + Iminoaspartate <-> dioxygen + L-aspartate(1-) | intracellular | 1.4.3.16 | - | -
MNXR55871_i: glycerone phosphate:iminosuccinate alkyltransferase (cyclizing) | Iminoaspartate + glycerone phosphate <-> 2 H2O + quinolinate(2-) + phosphate | intracellular | 2.5.1.72 | - | -
MNXR55770_i: Nicotinate-nucleotide:pyrophosphate phosphoribosyltransferase (carboxylating) | 2 H(+) + 5-phosphoribosyl diphosphate + quinolinate(2-) <-> diphosphate(3-) + CO(2) + nicotinate beta-D-ribonucleotide | intracellular | 2.4.2.19 | - | -
MNXR55749_i: Nicotinate D-ribonucleotide:diphosphate phosphoribosyltransferase | H(+) + nicotinate + 5-phosphoribosyl diphosphate <-> diphosphate(3-) + nicotinate beta-D-ribonucleotide | intracellular | 2.4.2.11 | PB001515_02_0 | -
MNXR3828_i: Nicotinamide-D-ribonucleotide amidohydrolase | H2O + beta-nicotinamide D-ribonucleotide <-> NH4(+) + nicotinate beta-D-ribonucleotide | intracellular | 3.5.1.42 | - | -
MNXR3769_i: deamido-NAD+:ammonia ligase (AMP-forming) | H(+) + diphosphate(3-) + AMP + NAD(+) <-> NH4(+) + ATP + deamido-NAD(2-) | intracellular | 6.3.1.5, 6.3.5.1 | PB300276_00_0 or MetaCyc_PB001037_00_0_MONOMER | -
MNXR33034_i: Deamido-NAD+:L-glutamine amido-ligase (AMP-forming) | H2O + ATP + deamido-NAD(2-) + L-glutamine zwitterion <-> H(+) + diphosphate(3-) + AMP + NAD(+) + L-glutamate | intracellular | 6.3.1.5, 6.3.5.1 | PB300276_00_0 or MetaCyc_PB001037_00_0_MONOMER | -
MNXR3771_i: NADPH:NAD+ oxidoreductase | NADPH + NAD(+) <-> NADH(2-) + NADP(+) | intracellular | 1.6.1.1, 1.6.1.2 | PB001148_00_0 | -
MNXR3759_i: ATP:NAD+ 2'-phosphotransferase | H(+) + NADP(+) + ADP <-> ATP + NAD(+) | intracellular | 2.7.1.23 | PB001148_00_0 | -
MNXR3745_i: NAD+ phosphohydrolase | H2O + NAD(+) <-> 2 H(+) + AMP + beta-nicotinamide D-ribonucleotide | intracellular | 3.6.1.22, 3.6.1.9, 6.5.1.2 | - | -
MNXR55768_i: Nicotinamide D-ribonucleotide phosphoribohydrolase | H2O + beta-nicotinamide D-ribonucleotide <-> H(+) + nicotinamide + D-ribose 5-phosphate | intracellular | 3.2.2.14 | - | -
MNXR3835_i: Nicotinamide amidohydrolase | H2O + nicotinamide <-> NH4(+) + nicotinate | intracellular | 3.5.1.19 | - | -
MNXR3760_i: NAD nucleosidase, mitochondrial | H2O + NAD(+) <-> H(+) + nicotinamide + ADP-D-ribose | intracellular | 3.2.2.5, 3.2.2.6, 3.5.1.- | - | -
MNXR3836_i: ATP:nicotinamide-nucleotide adenylyltransferase | H(+) + nicotinate beta-D-ribonucleotide + ATP <-> diphosphate(3-) + deamido-NAD(2-) | intracellular | 2.7.7.1, 2.7.7.18 | MetaCyc_PB103912_00_0_MONOMER | -

Genes: PB300276_00_0, MetaCyc_PB001037_00_0_MONOMER, PB001515_02_0, PB001148_00_0, MetaCyc_PB103912_00_0_MONOMER